1076744.3 (emmamglass/ProbioticsAndWomensHealth): Tryptophan metabolism
Organism: Allofranklinella schreckenbergeri
13 reactions and 11 genes.
The model file names no subsystems; reactions are grouped by the subsystem or pathway that their identifiers have in BiGG, VMH, KEGG or MetaCyc, so a group may be only a fragment of its pathway.
The model names genes by KEGG entries, such as sufl:FIL70_14010. These are probably homologs, not this organism's own genes.

reaction | equation | compartment | EC | gene rule | PMID
2-Aminomuconate Aminohydrolase | o-Aminomuconate + H2O → 4-Oxalocrotonate + NH3 | cytosol | 3.5.99.5 | sufl:FIL70_14010 or cdn:BN940_01151 | -
Arylformamidase | N-Formylkynurenine + H2O ⇌ L-Kynurenine + Formate + H+ | cytosol | 3.5.1.9 | smu:SMU_1172c | -
Aryl-formylamine amidohydrolase | 5-Hydroxy-N-formylkynurenine + H2O ⇌ 5-Hydroxykynurenine + Formate + H+ | cytosol | 3.5.1.9 | smu:SMU_1172c | -
N-Formylanthranilate amidohydrolase | Formylanthranilate + H2O ⇌ Formate + H+ + Anthranilate | cytosol | 3.5.1.9 | smu:SMU_1172c | -
5-Hydroxykynurenamine decarboxy-lyase | 5-Hydroxykynurenine + H+ → 5-Hydroxykynurenamine + CO2 | cytosol | 4.1.1.28 | mag:amb2852 | -
Indole Acetamide Hydrolase | Indole-3-acetamide + H2O → Indoleacetate + NH3 | cytosol | 3.5.1.4 | vei:Veis_0353 or lagg:B0E33_10030 | -
Indole-3-acetaldehyde:NAD+ oxidoreductase | Indoleacetaldehyde + H2O + NAD ⇌ NADH + 2 H+ + Indoleacetate | cytosol | 1.2.1.3 | aak:AA2016_2685 | -
Aromatic-L-amino-acid decarboxylase | L-Tryptophan + H+ → Tryptamine + CO2 | cytosol | 4.1.1.105, 4.1.1.28 | mag:amb2852 | -
5-Hydroxy-L-tryptophan decarboxy-lyase | 5-Hydroxy-L-tryptophan + H+ → Serotonin + CO2 | cytosol | 4.1.1.28 | mag:amb2852 | -
Acetyl-CoA:aralkylamine N-acetyltransferase | Serotonin + Acetyl-CoA → N-Acetylserotonin + CoA + H+ | cytosol | 2.3.1.87 | sff:FOB90_08355 | -
Hydorogen-peroxide:hydrogen-peroxide oxidoreductase | 2 3-Hydroxyanthranilate + 4 O2 → 2 O2- + Cinnavalininate + 2 H2O2 + 2 H+ | cytosol | 1.11.1.21, 1.11.1.6 | cste:H3L98_03055 or rsa:RSal33209_0845 | -
2-Oxoadipate Dehydrogenase Complex | NAD + CoA + 2-Oxoadipate ⇌ NADH + CO2 + Glutaryl-CoA | cytosol | 1.2.4.2, 1.8.1.4, 2.3.1.61 | acra:BSY15_3324 | -
5-Hydroxyindoleacetaldehyde:NAD+ oxidoreductase | 5-Hydroxyindoleacetaldehyde + H2O + NAD ⇌ 5-Hydroxyindoleacetate + NADH + 2 H+ | cytosol | 1.2.1.3 | aak:AA2016_2685 | -

Genes: sufl:FIL70_14010, cdn:BN940_01151, smu:SMU_1172c, sff:FOB90_08355, vei:Veis_0353, lagg:B0E33_10030, mag:amb2852, cste:H3L98_03055, rsa:RSal33209_0845, acra:BSY15_3324, aak:AA2016_2685